Caffeine metabolism - Primulina tabacum
KEGG pathway ptab00232
Organism: Primulina tabacum (Eukaryotes > Plants > Eudicots > African violet family)
Projected from a reference pathway through KEGG orthologs, so not all of it need apply to this organism.
Only part of this genome's gene assignments is listed here.
Class: Metabolism > Biosynthesis of other secondary metabolites

Reactions:
- 1-Methylxanthine => 1-Methyluric acid. 1-Methylxanthine + H2O + Oxygen <=> 1-Methyluric acid + Hydrogen peroxide (R07942, EC 1.17.3.2). Catalysed by xanthine dehydrogenase/oxidase: 142539280.
- 1,3,7-Trimethyluric acid => 3,6,8-Trimethylallantoin. 1,3,7-Trimethyluric acid + Oxygen + 2 H2O <=> 3,6,8-Trimethylallantoin + CO2 + Hydrogen peroxide (R07981, EC 1.7.3.3). Catalysed by urate oxidase: 142533149.
- 1,7-Dimethylxanthine => 1,7-Dimethyluric acid. 1,7-Dimethylxanthine + Oxygen + H2O <=> 1,7-Dimethyluric acid + Hydrogen peroxide (R07977, EC 1.17.3.2). Catalysed by xanthine dehydrogenase/oxidase: 142539280.
- Theobromine => 3,7-Dimethyluric acid. Theobromine + H2O + Oxygen <=> 3,7-Dimethyluric acid + Hydrogen peroxide (R07978, EC 1.17.3.2). Catalysed by xanthine dehydrogenase/oxidase: 142539280.
- 7-Methylxanthine => 7-Methyluric acid. 7-Methylxanthine + Oxygen + H2O <=> 7-Methyluric acid + Hydrogen peroxide (R07979, EC 1.17.3.2). Catalysed by xanthine dehydrogenase/oxidase: 142539280.
